Photosynthesis > photophosphorylation > photosystem II > assembly > assembly factor (LPA3)
Micromonas commoda, MapMan bin assignment (PLAZA 5.0)

Identifier: 1.1.1.3.3
Parent bin: Photosynthesis > photophosphorylation > photosystem II > assembly

Genes assigned to this bin (3):
- MCO01G214
- MCO01G215
- MCO09G747
